Pyridoxal 5'-phosphate salvage in Nocardia wallacei

Class: Cofactor metabolism. Proteins placed by automatic annotation (unreviewed entries).

Sub-pathway: pyridoxal 5'-phosphate from pyridoxine 5'-phosphate
Step 1 of 1: pyridoxal 5'-phosphate synthase (EC 1.4.3.5). Genes: pdxH (NWFMUON74_06620, A0A7G1KD77)
  pyridoxine 5'-phosphate + O2 = pyridoxal 5'-phosphate + H2O2 [RHEA:15149]
  pyridoxamine 5'-phosphate + O2 + H2O = pyridoxal 5'-phosphate + H2O2 + NH4(+) [RHEA:15817]
